Organism: Salmo salar. Proteins placed by automatic annotation (unreviewed entries).

Sub-pathway: myo-inositol from D-glucose 6-phosphate
Step 1 of 2: inositol-3-phosphate synthase (EC 5.5.1.4). Genes: INO1A (B5X3P3), LOC106574492 (A0A1S3MSW0)
  D-glucose 6-phosphate = 1D-myo-inositol 3-phosphate [RHEA:10716]
Step 2 of 2: inositol-phosphate phosphatase (EC 3.1.3.25). Genes: IMPA1 (C0HBE4), impa2 (A0A1S3QBB5)
  a myo-inositol phosphate + H2O = myo-inositol + phosphate [RHEA:24056]
Step 2 of 2: inositol-phosphate phosphatase (EC 3.1.3.25); D-galactose 1-phosphate phosphatase (EC 3.1.3.94). Genes: impa1.3 (N0GT48)
  a myo-inositol phosphate + H2O = myo-inositol + phosphate [RHEA:24056]
  1D-myo-inositol 4-phosphate + H2O = myo-inositol + phosphate [RHEA:30735]
  alpha-D-galactose 1-phosphate + H2O = D-galactose + phosphate [RHEA:29315]
  1D-myo-inositol 5-phosphate + H2O = myo-inositol + phosphate [RHEA:44156]
  1D-myo-inositol 3-phosphate + H2O = myo-inositol + phosphate [RHEA:30739]
  adenosine 2'-phosphate + H2O = adenosine + phosphate [RHEA:37343]
  alpha-D-glucose 1-phosphate + H2O = D-glucose + phosphate [RHEA:19933]
  glycerol 2-phosphate + H2O = glycerol + phosphate [RHEA:13105]
  1D-myo-inositol 1-phosphate + H2O = myo-inositol + phosphate [RHEA:27670]
  1D-myo-inositol 6-phosphate + H2O = myo-inositol + phosphate [RHEA:44160]
  1D-myo-inositol 2-phosphate + H2O = myo-inositol + phosphate [RHEA:44152]
  D-glucose 6-phosphate + H2O = D-glucose + phosphate [RHEA:16689]
  scyllo-inositol 1-phosphate + H2O = scyllo-inositol + phosphate [RHEA:82131]
  beta-D-fructose 1-phosphate + H2O = D-fructose + phosphate [RHEA:35603]

Not placed at a step:
Other members. Genes: ino1a (A0A1S2X0M1), LOC100380569 (A0A1S2X7N3), impa1 (A0ABM3EGS2)

Pathway: myo-inositol biosynthesis (polyol metabolism) in Salmo salar.
